# Cytoskeleton organisation > microtubular network > Kinesin microtubule-based motor protein activities

Organism: Brassica rapa
Source: MapMan bin assignment (PLAZA 5.0)

Cytoskeleton organisation > microtubular network > Kinesin microtubule-based motor protein activities > motor protein (Kinesin-12) (6):
BraA07t28663Z, BraA05t21894Z, BraA01t03262Z, BraA05t22066Z, BraA03t13312Z, BraA06t25310Z

Cytoskeleton organisation > microtubular network > Kinesin microtubule-based motor protein activities > motor protein (Kinesin-13) (4):
BraA01t03829Z, BraA01t03862Z, BraA03t14044Z, BraA05t22167Z

Cytoskeleton organisation > microtubular network > Kinesin microtubule-based motor protein activities > motor protein (Kinesin-14) (27):
- BraA01t01787Z
- BraA01t02616Z
- BraA02t06082Z
- BraA02t06835Z
- BraA02t08843Z
- BraA02t09381Z
- BraA03t09798Z
- BraA04t17089Z
- BraA05t19039Z
- BraA05t22674Z
- BraA06t23234Z
- BraA06t24571Z
- BraA06t26155Z
- BraA06t26639Z
- BraA07t30603Z
- BraA07t31399Z
- BraA07t31521Z
- BraA08t32111Z
- BraA08t35388Z
- BraA09t36172Z
- BraA09t36197Z
- BraA09t36670Z
- BraA09t37030Z
- BraA09t37183Z
- BraA09t38129Z
- BraA09t41131Z
- BraA10t43292Z

Cytoskeleton organisation > microtubular network > Kinesin microtubule-based motor protein activities > motor protein (Kinesin-U) (3):
BraA09t42271Z BraA06t24105Z BraA09t40238Z

Cytoskeleton organisation > microtubular network > Kinesin microtubule-based motor protein activities > motor protein (Kinesin-4) (6):
BraA02t08699Z, BraA02t09076Z, BraA03t13788Z, BraA06t26869Z, BraA09t36061Z, BraA09t39799Z

Cytoskeleton organisation > microtubular network > Kinesin microtubule-based motor protein activities > motor protein (Kinesin-5) (5):
BraA01t02568Z, BraA04t17733Z, BraA04t18264Z, BraA04t18334Z, BraA05t19918Z

Cytoskeleton organisation > microtubular network > Kinesin microtubule-based motor protein activities > motor protein (Kinesin-6) (1):
BraA07t29332Z

Cytoskeleton organisation > microtubular network > Kinesin microtubule-based motor protein activities > motor protein (Kinesin-7) (20):
- BraA03t12743Z
- BraA06t24874Z
- BraA09t41368Z
- BraA01t01488Z
- BraA09t41217Z
- BraA08t34340Z
- BraA01t00020Z
- BraA05t22527Z
- BraA06t27748Z
- BraA04t17248Z
- BraA07t29478Z
- BraA02t07738Z
- BraA09t39881Z
- BraA02t04888Z
- BraA06t24566Z
- BraA03t13925Z
- BraA09t41223Z
- BraA06t27737Z
- BraA06t25589Z
- BraA09t37442Z

Cytoskeleton organisation > microtubular network > Kinesin microtubule-based motor protein activities > motor protein (Kinesin-8) (2):
- BraA06t24586Z
- BraA06t25778Z

Cytoskeleton organisation > microtubular network > Kinesin microtubule-based motor protein activities > motor protein (Kinesin-10) (6):
BraA03t09454Z BraA04t16464Z BraA06t26400Z BraA08t34393Z BraA09t36319Z BraA10t45360Z

Identifier: 20.1.3
Parent bin: Cytoskeleton organisation > microtubular network
Child terms with annotated genes: Cytoskeleton organisation > microtubular network > Kinesin microtubule-based motor protein activities > motor protein (Kinesin-12) (6); Cytoskeleton organisation > microtubular network > Kinesin microtubule-based motor protein activities > motor protein (Kinesin-13) (4); Cytoskeleton organisation > microtubular network > Kinesin microtubule-based motor protein activities > motor protein (Kinesin-14) (27); Cytoskeleton organisation > microtubular network > Kinesin microtubule-based motor protein activities > motor protein (Kinesin-U) (3); Cytoskeleton organisation > microtubular network > Kinesin microtubule-based motor protein activities > motor protein (Kinesin-4) (6); Cytoskeleton organisation > microtubular network > Kinesin microtubule-based motor protein activities > motor protein (Kinesin-5) (5); Cytoskeleton organisation > microtubular network > Kinesin microtubule-based motor protein activities > motor protein (Kinesin-6) (1); Cytoskeleton organisation > microtubular network > Kinesin microtubule-based motor protein activities > motor protein (Kinesin-7) (20); Cytoskeleton organisation > microtubular network > Kinesin microtubule-based motor protein activities > motor protein (Kinesin-8) (2); Cytoskeleton organisation > microtubular network > Kinesin microtubule-based motor protein activities > motor protein (Kinesin-10) (6)
